One subsystem of AGORA2 Leminorella grimontii ATCC 33999, a genome-scale metabolic model of Leminorella grimontii ATCC 33999, version 2.01: 11 reactions and 13 genes.
Reactions are grouped by the subsystem they have in other AGORA2 strains.

reaction | equation | compartment | EC | gene rule | PMID
adenylsuccinate lyase | N6-(1,2-Dicarboxyethyl)-AMP ⇌ AMP + Fumarate | cytoplasm | 4.3.2.2 | g.206563.CDS.310 or g.206563.CDS.3262 or g.206563.CDS.1229 or g.206563.CDS.1229 or g.206563.CDS.3262 or g.206563.CDS.310 | -
adenylosuccinate lyase | (S)-2-[5-Amino-1-(5-phospho-D-ribosyl)imidazole-4-carboxamido]succinate ⇌ 5-Amino-1-(5-Phospho-D-ribosyl)imidazole-4-carboxamide + Fumarate | cytoplasm | 4.3.2.2 | g.206563.CDS.310 or g.206563.CDS.1229 or g.206563.CDS.3262 or g.206563.CDS.1229 or g.206563.CDS.3262 or g.206563.CDS.310 | -
Phosphoribosylaminoimidazolecarboxamide Formyltransferase | 10-Formyltetrahydrofolate + 5-Amino-1-(5-Phospho-D-ribosyl)imidazole-4-carboxamide ⇌ 5-Formamido-1-(5-phospho-D-ribosyl)imidazole-4-carboxamide + 5,6,7,8-Tetrahydrofolate | cytoplasm | 2.1.2.3 | g.206563.CDS.3166 and g.206563.CDS.3166 | -
IMP Cyclohydrolase | Water + IMP ⇌ 5-Formamido-1-(5-phospho-D-ribosyl)imidazole-4-carboxamide | cytoplasm | 2.1.2.3, 3.5.4.10 | g.206563.CDS.3166 and g.206563.CDS.3166 | -
Glutamine Phosphoribosyldiphosphate Amidotransferase | L-glutamine + Water + 5-Phospho-alpha-D-ribose 1-diphosphate → L-glutamate + Diphosphate + 5-Phospho-beta-D-ribosylamine | cytoplasm | 2.4.2.14 | g.206563.CDS.350 or g.206563.CDS.48 | -
phosphoribosylglycinamide synthetase | ATP + Glycine + 5-Phospho-beta-D-ribosylamine → ADP + N1-(5-Phospho-D-ribosyl)glycinamide + proton + hydrogenphosphate | cytoplasm | 6.3.4.13 | g.206563.CDS.3091 | -
phosphoribosylglycinamide formyltransferase, irreversible | 10-Formyltetrahydrofolate + N1-(5-Phospho-D-ribosyl)glycinamide → N2-Formyl-N1-(5-phospho-D-ribosyl)glycinamide + proton + 5,6,7,8-Tetrahydrofolate | cytoplasm | 2.1.2.2 | g.206563.CDS.1624 or g.206563.CDS.1624 | -
Phosphoribosylformylglycinamidine Synthase | ATP + N2-Formyl-N1-(5-phospho-D-ribosyl)glycinamide + L-glutamine + Water → ADP + 2-(Formamido)-N1-(5-phospho-D-ribosyl)acetamidine + L-glutamate + proton + hydrogenphosphate | cytoplasm | 6.3.5.3 | unknown gene and g.206563.CDS.1284 and g.206563.CDS.1284 | -
phosphoribosylaminoimidazole synthase | ATP + 2-(Formamido)-N1-(5-phospho-D-ribosyl)acetamidine → ADP + 5-amino-1-(5-phospho-D-ribosyl)imidazole + 2 proton + hydrogenphosphate | cytoplasm | 6.3.3.1 | g.206563.CDS.1551 or g.206563.CDS.1551 | -
Phosphoribosylaminoimidazole carboxylase | 5-amino-1-(5-phospho-D-ribosyl)imidazole + ATP + Bicarbonate → 5-amino-1-(5-phospho-D-ribosyl)imidazole-4-carboxylate + ADP + proton + hydrogenphosphate | cytoplasm | 4.1.1.21 | g.206563.CDS.260 and g.206563.CDS.351 | -
phosphoribosylaminoimidazolesuccinocarboxamide synthase | 5-amino-1-(5-phospho-D-ribosyl)imidazole-4-carboxylate + L-aspartate + ATP → (S)-2-[5-Amino-1-(5-phospho-D-ribosyl)imidazole-4-carboxamido]succinate + ADP + proton + hydrogenphosphate | cytoplasm | 6.3.2.6 | g.206563.CDS.1767 or g.206563.CDS.1551 | -

Subsystem: Purine synthesis